16bestgem Pylaiella littoralis: TCA cycle VIII (Chlamydia)
Organism: Pylaiella littoralis
6 reactions and 26 genes.

1. 2-oxoglutarate dehydrogenase complex
   2-oxoglutarate + CoA + NAD+ => succinyl-CoA + CO2 + NADH  (cytosol)
   Genes: (P_littoralis_Contig283_75_1) or (P_littoralis_Contig43_225_1 and P_littoralis_Contig43_229_1) or (P_littoralis_Contig15_174_1) or (P_littoralis_Contig627_32_1)

2. Succinate:CoA ligase (ADP-forming)
   succinate + CoA + ATP <=> ADP + phosphate + succinyl-CoA  (cytosol)
   Genes: (P_littoralis_Contig1074_11_1) or (P_littoralis_Contig573_34_1)

3. L-Aspartate:2-oxoglutarate aminotransferase
   L-aspartate + 2-oxoglutarate <=> oxaloacetate + L-glutamate  (cytosol)
   Genes: (P_littoralis_Contig159_52_1) or (P_littoralis_Contig239_5_1) or (P_littoralis_Contig81_173_1) or (P_littoralis_Contig97_93_2) or (P_littoralis_Contig286_56_1) or (P_littoralis_Contig116_118_4)

4. (S)-malate:NAD+ oxidoreductase
   (S)-malate + NAD+ <=> oxaloacetate + NADH + H+  (cytosol)
   Genes: (P_littoralis_Contig23_117_3) or (P_littoralis_Contig548_13_1) or (P_littoralis_Contig36_151_1) or (P_littoralis_Contig65_30_2) or (P_littoralis_Contig543_39_1) or (P_littoralis_Contig36_151_1 and P_littoralis_Contig543_39_1) or (P_littoralis_Contig462_43_5)

5. (S)-Malate hydro-lyase
   (S)-malate <=> fumarate + H2O  (cytosol)
   Genes: (P_littoralis_Contig750_8_1) or (P_littoralis_Contig11_9_2) or (P_littoralis_Contig923_16_5)

6. RXN-14971
   an electron-transfer quinone + succinate <=> an electron-transfer quinol + fumarate  (cytosol)
   Genes: (P_littoralis_Contig588_37_1) or (P_littoralis_Contig35_190_1) or (P_littoralis_Contig1204_7_1) or (P_littoralis_Contig980_15_1)